Organism: Gossypium hirsutum
Source: MapMan bin assignment (PLAZA 5.0)

Genes assigned to this bin (4):
Gohir.A12G130000, Gohir.A12G131050, Gohir.D12G133800, Gohir.D12G134950

MapMan bin: Protein biosynthesis > ribosome biogenesis > small ribosomal subunit (SSU) > SSU processome > pre-40S ribosomal subunit nuclear assembly > assembly factor (UTP14)
Identifier: 17.1.3.2.1.11
Parent bin: Protein biosynthesis > ribosome biogenesis > small ribosomal subunit (SSU) > SSU processome > pre-40S ribosomal subunit nuclear assembly
